# Butanoate metabolism - Rhizobium rhizogenes K84
KEGG pathway ara00650
Organism: Rhizobium rhizogenes K84 (Prokaryotes > Bacteria > Alphaproteobacteria > Rhizobium)
Genes are placed on KEGG's reference pathway by orthology. The organism may not use every step.
Class: Metabolism > Carbohydrate metabolism

[GABA (gamma-Aminobutyrate) shunt (module M00027, partly present)]
1) L-Glutamate => 4-Aminobutanoate. Reaction R00261. No gene is listed for this step.
2) 4-Aminobutanoate <=> Succinate semialdehyde. 4-Aminobutanoate + 2-Oxoglutarate <=> Succinate semialdehyde + L-Glutamate (R01648, EC 2.6.1.19). Catalysed by 4-aminobutyrate aminotransferase: gabT (Arad_0138); 4-aminobutyrate aminotransferase / (S)-3-amino-2-methylpropionate transaminase / 5-aminovalerate transaminase: Arad_4497. Alternatively: 4-Aminobutanoate + Pyruvate <=> Succinate semialdehyde + L-Alanine (R10178, EC 2.6.1.96). Catalysed by 4-aminobutyrate---pyruvate transaminase: bioA (Arad_9339).
3) Succinate semialdehyde => Succinate. Succinate semialdehyde + NAD+ + H2O <=> Succinate + NADH + H+ (R00713, EC 1.2.1.16). Catalysed by succinate-semialdehyde dehydrogenase / glutarate-semialdehyde dehydrogenase: gabDch (Arad_0102), gabDch (Arad_0136), Arad_12156, Arad_7566, gabDf1 (Arad_9170). Alternatively: Succinate semialdehyde + NADP+ + H2O <=> Succinate + NADPH + H+ (R00714, EC 1.2.1.16, 1.2.1.79). Catalysed by succinate-semialdehyde dehydrogenase / glutarate-semialdehyde dehydrogenase: gabDch, Arad_12156, Arad_7566, gabDf1.

[Ketone body biosynthesis, acetyl-CoA => acetoacetate/3-hydroxybutyrate/acetone (module M00088, partly present)]
1) Acetyl-CoA <=> Acetoacetyl-CoA. 2 Acetyl-CoA <=> CoA + Acetoacetyl-CoA (R00238, EC 2.3.1.9). Catalysed by acetyl-CoA C-acetyltransferase: fadA (Arad_0815), Arad_4554, phbAch (Arad_4682).
2) Acetoacetyl-CoA + Acetyl-CoA => (S)-3-Hydroxy-3-methylglutaryl-CoA. Reaction R01978. No gene is listed for this step.
3) (S)-3-Hydroxy-3-methylglutaryl-CoA => Acetoacetate + Acetyl-CoA. (S)-3-Hydroxy-3-methylglutaryl-CoA <=> Acetyl-CoA + Acetoacetate (R01360, EC 4.1.3.4). Catalysed by hydroxymethylglutaryl-CoA lyase: pyc (Arad_1377).
4) Acetoacetate <=> (R)-3-Hydroxybutanoate. (R)-3-Hydroxybutanoate + NAD+ <=> Acetoacetate + NADH + H+ (R01361, EC 1.1.1.30). Catalysed by 3-hydroxybutyrate dehydrogenase: bdhA (Arad_3311).
5) From the product of step 3: Acetoacetate => Acetone. Reaction R01366. No gene is listed for this step.

[Further reactions]
* Acetoacetate => Acetoacetyl-CoA. ATP + Acetoacetate + CoA <=> AMP + Diphosphate + Acetoacetyl-CoA (R01357, EC 6.2.1.16). Catalysed by acetoacetyl-CoA synthetase: Arad_0962.
* Succinate <=> Fumarate. Quinone + Succinate <=> Hydroquinone + Fumarate (R02164, EC 1.3.5.1). Catalysed by succinate dehydrogenase flavoprotein subunit: sdhA (Arad_4345); succinate dehydrogenase iron-sulfur subunit: sdhB (Arad_4342); succinate dehydrogenase cytochrome b subunit: sdhC (Arad_4348); succinate dehydrogenase membrane anchor subunit: sdhD (Arad_4346).
* (R)-Malate <=> Pyruvate. (R)-Malate + NAD+ <=> Pyruvate + CO2 + NADH + H+ (R00215, EC 1.1.1.83). Catalysed by tartrate dehydrogenase/decarboxylase / D-malate dehydrogenase: Arad_7660, Arad_9169.
* Pyruvate => (S)-2-Acetolactate. (S)-2-Acetolactate + CO2 <=> 2 Pyruvate (R00226, EC 2.2.1.6). Catalysed by acetolactate synthase I/II/III large subunit: ilvB (Arad_2898), ilvG (Arad_3035), ilvG (Arad_7933); acetolactate synthase I/III small subunit: ilvN (Arad_2897).
* (R)-Acetoin <=> (R,R)-Butane-2,3-diol. (R,R)-Butane-2,3-diol + NAD+ <=> (R)-Acetoin + NADH + H+ (R02946, EC 1.1.1.4). Catalysed by meso-butanediol dehydrogenase / (S,S)-butanediol dehydrogenase / diacetyl reductase: Arad_8177, Arad_9891.
* Diacetyl => (R)-Acetoin. (R)-Acetoin + NAD+ <=> Diacetyl + NADH + H+ (R02855, EC 1.1.1.303). Catalysed by meso-butanediol dehydrogenase / (S,S)-butanediol dehydrogenase / diacetyl reductase: Arad_8177, Arad_9891.
* Diacetyl => (S)-Acetoin. Diacetyl + NADH + H+ <=> (S)-Acetoin + NAD+ (R09078, EC 1.1.1.304). Catalysed by meso-butanediol dehydrogenase / (S,S)-butanediol dehydrogenase / diacetyl reductase: Arad_8177, Arad_9891.
* (S)-Acetoin <=> (S,S)-Butane-2,3-diol. (S,S)-Butane-2,3-diol + NAD+ <=> (S)-Acetoin + NADH + H+ (R03707, EC 1.1.1.76). Catalysed by meso-butanediol dehydrogenase / (S,S)-butanediol dehydrogenase / diacetyl reductase: Arad_8177, Arad_9891.
* Butanal => Butanoyl-CoA. Butanal + CoA + NAD+ <=> Butanoyl-CoA + NADH + H+ (R01172, EC 1.2.1.10). Catalysed by acetaldehyde dehydrogenase: Arad_7256.
* Crotonoyl-CoA <=> (S)-3-Hydroxybutanoyl-CoA. (S)-3-Hydroxybutanoyl-CoA <=> Crotonoyl-CoA + H2O (R03026, EC 4.2.1.17). Catalysed by enoyl-CoA hydratase: fadB1 (Arad_0598); 3-hydroxyacyl-CoA dehydrogenase / enoyl-CoA hydratase / 3-hydroxybutyryl-CoA epimerase: fadB2 (Arad_0816).
* (S)-3-Hydroxybutanoyl-CoA <=> Acetoacetyl-CoA. (S)-3-Hydroxybutanoyl-CoA + NAD+ <=> Acetoacetyl-CoA + NADH + H+ (R01975, EC 1.1.1.35). Catalysed by 3-hydroxyacyl-CoA dehydrogenase / enoyl-CoA hydratase / 3-hydroxybutyryl-CoA epimerase: fadB2.
* (S)-3-Hydroxybutanoyl-CoA <=> Acetoacetyl-CoA. (S)-3-Hydroxybutanoyl-CoA + NADP+ <=> Acetoacetyl-CoA + NADPH + H+ (R01976, EC 1.1.1.157). Catalysed by 3-hydroxybutyryl-CoA dehydrogenase: hbdA (Arad_4195), hbdA (Arad_8405).
* (S)-3-Hydroxybutanoyl-CoA <=> (R)-3-Hydroxybutanoyl-CoA (R03276, EC 5.1.2.3). Catalysed by 3-hydroxyacyl-CoA dehydrogenase / enoyl-CoA hydratase / 3-hydroxybutyryl-CoA epimerase: fadB2.
* (R)-3-Hydroxybutanoyl-CoA <=> Acetoacetyl-CoA. (R)-3-Hydroxybutanoyl-CoA + NADP+ <=> Acetoacetyl-CoA + NADPH + H+ (R01977, EC 1.1.1.36). Catalysed by acetoacetyl-CoA reductase: phbB (Arad_4680), phbB (Arad_8221).
* (R)-3-Hydroxybutanoyl-CoA <=> Poly-beta-hydroxybutyrate. n (R)-3-Hydroxybutanoyl-CoA <=> Poly-beta-hydroxybutyrate + n CoA (R04254, EC 2.3.1.304). Catalysed by poly[(R)-3-hydroxyalkanoate] polymerase subunit PhaC: phbC (Arad_2158).
* Poly-beta-hydroxybutyrate <=> (R)-3-((R)-3-Hydroxybutanoyloxy)butanoate. Poly-beta-hydroxybutyrate + H2O <=> Poly[(R)-3-hydroxybutanoate]x + (R)-3-((R)-3-Hydroxybutanoyloxy)butanoate (R05118, EC 3.1.1.75). Catalysed by poly(3-hydroxybutyrate) depolymerase: Arad_0020.
* Maleic acid <=> Fumarate (R01087, EC 5.2.1.1). Catalysed by maleate isomerase: Arad_7303, Arad_8559.
* meso-2,3-Butanediol <=> (R)-Acetoin. meso-2,3-Butanediol + NAD+ <=> (R)-Acetoin + NADH + H+ (R10505, EC 1.1.1.-). Catalysed by meso-butanediol dehydrogenase / (S,S)-butanediol dehydrogenase / diacetyl reductase: Arad_8177, Arad_9891.
